fatty acid beta-oxidation II (peroxisome) in Mycobacterium paragordonae
Subsystem of 1389713.6 (emmamglass/ProbioticsAndWomensHealth), a genome-scale metabolic model of Mycobacterium paragordonae. It holds 3 reactions and 53 genes.
The model file names no subsystems; reactions are grouped by the subsystem or pathway that their identifiers have in BiGG, VMH, KEGG or MetaCyc, so a group may be only a fragment of its pathway.
Gene identifiers with a prefix, such as bmb:BruAb1_1314, appear to be sequence matches in KEGG and can belong to other species.

reaction | equation | compartment | EC | gene rule | PMID
Acyl-Coa Oxidase | Hexanoyl-CoA + O2 -> H2O2 + (2E)-Hexenoyl-CoA | cytosol | 1.3.3.6 | bmb:BruAb1_1314 or mmi:MMAR_1509 or fre:Franean1_4497 or psey:GU243_03785 or rer:RER_pREC1-00690 or mmi:MMAR_0156 or fal:FRAAL4769 or rha:RHA1_ro10306 or cdo:CDOO_09020 or rpa:RPA1709 or rpa:RPA1236 or mpa:MAP_3539c or nre:BES08_27020 or mchi:AN480_25795 or fnu:FN1424 or mmi:MMAR_3132 or psee:FRP1_20730 or ptb:DER53_04220 or msa:Mycsm_01554 or cuh:BJN34_31060 or chy:CHY_1350 or gps:C427_1949 or mshg:MSG_00141 or mkn:MKAN_16700 or fal:FRAAL2621 or rpa:RPA1708 or mmi:MMAR_3982 or err:DVR09_05375 or mkn:MKAN_09925 or rpt:Rpal_1908 or mkn:MKAN_15015 or rme:Rmet_3727 or hru:Halru_1330 or rca:Rcas_1889 or mav:MAV_1877 or mkn:MKAN_08880 or mmae:MMARE11_35380 or cthm:CFE_1422 or bot:CIT37_18745 or myo:OEM_07800 or mmm:W7S_13900 or mtuc:J113_21320 or rpa:RPA1710 or rpa:RPA4798 or mfj:MFLOJ_36550 or eke:EK0264_09235 or rin:ACS15_4403 or reh:H16_B0752 or rpc:RPC_2197 or mit:OCO_02680 or dit:C3V38_08715 or msa:Mycsm_04647 | -
Acyl-Coa Oxidase | O2 + Myristoyl-CoA -> H2O2 + (2E)-Tetradecenoyl-CoA | cytosol | 1.3.3.6 | mmi:MMAR_1509 or fre:Franean1_4497 or psey:GU243_03785 or rer:RER_pREC1-00690 or mmi:MMAR_0156 or fal:FRAAL4769 or rha:RHA1_ro10306 or cdo:CDOO_09020 or rpa:RPA1709 or rpa:RPA1236 or mpa:MAP_3539c or nre:BES08_27020 or mchi:AN480_25795 or mmi:MMAR_3132 or psee:FRP1_20730 or msa:Mycsm_01554 or cuh:BJN34_31060 or mshg:MSG_00141 or mkn:MKAN_16700 or fal:FRAAL2621 or rpa:RPA1708 or mmi:MMAR_3982 or err:DVR09_05375 or mkn:MKAN_09925 or rpt:Rpal_1908 or mkn:MKAN_15015 or rme:Rmet_3727 or hru:Halru_1330 or rca:Rcas_1889 or mav:MAV_1877 or mkn:MKAN_08880 or mmae:MMARE11_35380 or bot:CIT37_18745 or myo:OEM_07800 or mmm:W7S_13900 or mtuc:J113_21320 or rpa:RPA1710 or rpa:RPA4798 or mfj:MFLOJ_36550 or eke:EK0264_09235 or rin:ACS15_4403 or rpc:RPC_2197 or mit:OCO_02680 or dit:C3V38_08715 or msa:Mycsm_04647 | -
Acyl-Coa Oxidase | O2 + Palmitoyl-CoA -> H2O2 + (2E)-Hexadecenoyl-CoA | cytosol | 1.3.3.6 | mmi:MMAR_1509 or fre:Franean1_4497 or gau:GAU_0440 or psey:GU243_03785 or rer:RER_pREC1-00690 or mmi:MMAR_0156 or fal:FRAAL4769 or rha:RHA1_ro10306 or cdo:CDOO_09020 or rpa:RPA1709 or rpa:RPA1236 or mpa:MAP_3539c or nre:BES08_27020 or mchi:AN480_25795 or mmi:MMAR_3132 or psee:FRP1_20730 or msa:Mycsm_01554 or cuh:BJN34_31060 or mshg:MSG_00141 or mkn:MKAN_16700 or fal:FRAAL2621 or rpa:RPA1708 or mmi:MMAR_3982 or err:DVR09_05375 or mkn:MKAN_09925 or rpt:Rpal_1908 or mkn:MKAN_15015 or rme:Rmet_3727 or hru:Halru_1330 or rca:Rcas_1889 or mav:MAV_1877 or mkn:MKAN_08880 or mmae:MMARE11_35380 or bot:CIT37_18745 or myo:OEM_07800 or mmm:W7S_13900 or mtuc:J113_21320 or rpa:RPA1710 or rpa:RPA4798 or mfj:MFLOJ_36550 or eke:EK0264_09235 or rin:ACS15_4403 or rpc:RPC_2197 or mit:OCO_02680 or dit:C3V38_08715 or msa:Mycsm_04647 | -